Pathway: Novobiocin biosynthesis - Francisella cf. novicida Fx1
KEGG pathway fcf00401
Organism: Francisella cf. novicida Fx1 (Prokaryotes > Bacteria > other Gammaproteobacteria > Francisella)
The steps and any description are KEGG's general ones. This genome's genes are matched to them by orthology.
Class: Metabolism > Biosynthesis of other secondary metabolites

Reactions:
  L-Tyrosine <=> 3-(4-Hydroxyphenyl)pyruvate. L-Tyrosine + 2-Oxoglutarate <=> 3-(4-Hydroxyphenyl)pyruvate + L-Glutamate (R00734, EC 2.6.1.1). Catalysed by aspartate aminotransferase: FNFX1_1761, FNFX1_1192, FNFX1_0403.
  Prephenate => 3-(4-Hydroxyphenyl)pyruvate. Prephenate + NAD+ <=> 3-(4-Hydroxyphenyl)pyruvate + CO2 + NADH + H+ (R01728, EC 1.3.1.12). Catalysed by prephenate dehydrogenase: FNFX1_0045.
